# Folate biosynthesis - Mycobacterium branderi
KEGG pathway mbrd00790
Organism: Mycobacterium branderi (Prokaryotes > Bacteria > Actinomycetota > Mycobacterium)
Genes are placed on KEGG's reference pathway by orthology. The organism may not use every step.
Class: Metabolism > Metabolism of cofactors and vitamins

Tetrahydrofolate biosynthesis, GTP => THF (module M00126, partly present)
1) GTP => Formamidopyrimidine nucleoside triphosphate. GTP + H2O <=> Formamidopyrimidine nucleoside triphosphate (R00428, EC 3.5.4.16). Catalysed by GTP cyclohydrolase IA: folE (MBRA_19540).
2) Formamidopyrimidine nucleoside triphosphate => 2,5-Diaminopyrimidine nucleoside triphosphate. Formamidopyrimidine nucleoside triphosphate + H2O <=> 2,5-Diaminopyrimidine nucleoside triphosphate + Formate (R05046, EC 3.5.4.16). Catalysed by GTP cyclohydrolase IA: folE.
3) 2,5-Diaminopyrimidine nucleoside triphosphate <=> 2,5-Diamino-6-(5'-triphosphoryl-3',4'-trihydroxy-2'-oxopentyl)-amino-4-oxopyrimidine (R05048, EC 3.5.4.16). Catalysed by GTP cyclohydrolase IA: folE.
4) 2,5-Diamino-6-(5'-triphosphoryl-3',4'-trihydroxy-2'-oxopentyl)-amino-4-oxopyrimidine => 7,8-Dihydroneopterin 3'-triphosphate. 7,8-Dihydroneopterin 3'-triphosphate + H2O <=> 2,5-Diamino-6-(5'-triphosphoryl-3',4'-trihydroxy-2'-oxopentyl)-amino-4-oxopyrimidine (R04639, EC 3.5.4.16). Catalysed by GTP cyclohydrolase IA: folE.
5) 7,8-Dihydroneopterin 3'-triphosphate => Dihydroneopterin phosphate. Reaction R04638. No gene is listed for this step.
6) Dihydroneopterin phosphate => 7,8-Dihydroneopterin. Reaction R04621. No gene is listed for this step.
7) 7,8-Dihydroneopterin => 6-(Hydroxymethyl)-7,8-dihydropterin. 7,8-Dihydroneopterin <=> Glycolaldehyde + 6-(Hydroxymethyl)-7,8-dihydropterin (R03504, EC 4.1.2.25). Catalysed by 7,8-dihydroneopterin aldolase/epimerase/oxygenase: folB (MBRA_19560).
8) 6-(Hydroxymethyl)-7,8-dihydropterin => 6-Hydroxymethyl-7,8-dihydropterin diphosphate. ATP + 6-(Hydroxymethyl)-7,8-dihydropterin <=> AMP + 6-Hydroxymethyl-7,8-dihydropterin diphosphate (R03503, EC 2.7.6.3). Catalysed by 2-amino-4-hydroxy-6-hydroxymethyldihydropteridine diphosphokinase: folK (MBRA_19570).
9) From the product of step 7: 6-(Hydroxymethyl)-7,8-dihydropterin => Dihydropteroate. 6-(Hydroxymethyl)-7,8-dihydropterin + 4-Aminobenzoate <=> Dihydropteroate + H2O (R03066, EC 2.5.1.15). Catalysed by dihydropteroate synthase: folP (MBRA_19550), folP2 (MBRA_29950).
10) From the product of step 8: 6-Hydroxymethyl-7,8-dihydropterin diphosphate => Dihydropteroate. 6-Hydroxymethyl-7,8-dihydropterin diphosphate + 4-Aminobenzoate <=> Diphosphate + Dihydropteroate (R03067, EC 2.5.1.15). Catalysed by dihydropteroate synthase: folP, folP2.
11) Dihydropteroate => Dihydrofolate. ATP + Dihydropteroate + L-Glutamate <=> ADP + Orthophosphate + Dihydrofolate (R02237, EC 6.3.2.12, 6.3.2.17). Catalysed by dihydrofolate synthase / folylpolyglutamate synthase: folC (MBRA_33590).
12) Dihydrofolate <=> Tetrahydrofolate. Tetrahydrofolate + NAD+ <=> Dihydrofolate + NADH + H+ (R00936, EC 1.5.1.3). Catalysed by dihydrofolate reductase: folA (MBRA_45840). Alternatively: Tetrahydrofolate + NADP+ <=> Dihydrofolate + NADPH + H+ (R00939, EC 1.5.1.3). Catalysed by dihydrofolate reductase: folA.

Molybdenum cofactor biosynthesis, GTP => molybdenum cofactor (module M00880, partly present)
1) GTP => (8S)-3',8-Cyclo-7,8-dihydroguanosine 5'-triphosphate. GTP + S-Adenosyl-L-methionine + Reduced acceptor <=> (8S)-3',8-Cyclo-7,8-dihydroguanosine 5'-triphosphate + 5'-Deoxyadenosine + L-Methionine + Acceptor (R09394, EC 4.1.99.22). Catalysed by GTP 3',8-cyclase: moaA2_1 (MBRA_12540), moaA2_2 (MBRA_24390).
2) (8S)-3',8-Cyclo-7,8-dihydroguanosine 5'-triphosphate => Precursor Z. (8S)-3',8-Cyclo-7,8-dihydroguanosine 5'-triphosphate + H2O <=> Precursor Z + Diphosphate (R11372, EC 4.6.1.17). Catalysed by cyclic pyranopterin monophosphate synthase: moaC2 (MBRA_24340).
3) Precursor Z => Molybdopterin. Precursor Z + 2 Thiocarboxy-[sulfur-carrier protein] <=> Molybdopterin + 2 Sulfur-carrier protein (R09395, EC 2.8.1.12). Catalysed by molybdopterin synthase catalytic subunit: moaE2 (MBRA_24360).
4) Molybdopterin => Adenylated molybdopterin. Reaction R09726. No gene is listed for this step.
5) Adenylated molybdopterin => Molybdoenzyme molybdenum cofactor. Adenylated molybdopterin + Molybdate <=> Molybdoenzyme molybdenum cofactor + AMP + H2O (R09735, EC 2.10.1.1). Catalysed by molybdopterin molybdotransferase: moeA2 (MBRA_09990), moeA1 (MBRA_25800).

Further reactions
- GTP => 2,5-Diamino-6-(5-phospho-D-ribosylamino)pyrimidin-4(3H)-one. GTP + 4 H2O <=> Formate + 2,5-Diamino-6-(5-phospho-D-ribosylamino)pyrimidin-4(3H)-one + 2 Orthophosphate (R00425, EC 3.5.4.25). Catalysed by 3,4-dihydroxy 2-butanone 4-phosphate synthase / GTP cyclohydrolase II: ribBA (MBRA_42970), ribA (MBRA_54180), ribA1 (MBRA_56110).
- 7,8-Dihydroneopterin => 7,8-Dihydroxanthopterin. 7,8-Dihydroneopterin + Oxygen <=> 7,8-Dihydroxanthopterin + Formate + Glycolaldehyde (R11037, EC 1.13.11.81). Catalysed by 7,8-dihydroneopterin aldolase/epimerase/oxygenase: folB.
- 7,8-Dihydroneopterin <=> 7,8-Dihydromonapterin (R11073, EC 5.1.99.8). Catalysed by 7,8-dihydroneopterin aldolase/epimerase/oxygenase: folB.
- Dihydrofolate <=> Folate. Dihydrofolate + NAD+ <=> Folate + NADH + H+ (R02235, EC 1.5.1.3). Catalysed by dihydrofolate reductase: folA.
- Folate => Tetrahydrofolate. Tetrahydrofolate + 2 NAD+ <=> Folate + 2 NADH + 2 H+ (R00937, EC 1.5.1.3). Catalysed by dihydrofolate reductase: folA.
- Tetrahydrofolate <=> THF-L-glutamate. ATP + Tetrahydrofolate + L-Glutamate <=> ADP + Orthophosphate + THF-L-glutamate (R00942, EC 6.3.2.17). Catalysed by dihydrofolate synthase / folylpolyglutamate synthase: folC.
- Folate => Tetrahydrofolate. Tetrahydrofolate + 2 NADP+ <=> Folate + 2 NADPH + 2 H+ (R00940, EC 1.5.1.3). Catalysed by dihydrofolate reductase: folA.
- Dihydrofolate <=> Folate. Dihydrofolate + NADP+ <=> Folate + NADPH + H+ (R02236, EC 1.5.1.3). Catalysed by dihydrofolate reductase: folA.
- 4a-Hydroxytetrahydrobiopterin => Dihydrobiopterin. 4a-Hydroxytetrahydrobiopterin <=> Dihydrobiopterin + H2O (R04734, EC 4.2.1.96). Catalysed by 4a-hydroxytetrahydrobiopterin dehydratase: MBRA_28200.
- 7,8-Dihydrobiopterin => Tetrahydrobiopterin. Tetrahydrobiopterin + NADP+ <=> 7,8-Dihydrobiopterin + NADPH + H+ (R11765, EC 1.5.1.3). Catalysed by dihydrofolate reductase: folA.
- Molybdoenzyme molybdenum cofactor => Guanylyl molybdenum cofactor. Molybdoenzyme molybdenum cofactor + GTP <=> Guanylyl molybdenum cofactor + Diphosphate (R11581, EC 2.7.7.77). Catalysed by molybdenum cofactor guanylyltransferase: mobA (MBRA_33520).
- Chorismate => 4-Amino-4-deoxychorismate. Chorismate + L-Glutamine <=> 4-Amino-4-deoxychorismate + L-Glutamate (R01716, EC 2.6.1.85). Catalysed by para-aminobenzoate synthetase component II: trpG (MBRA_16310); para-aminobenzoate synthetase component I: pabB (MBRA_25940).
- 4-Amino-4-deoxychorismate => 4-Aminobenzoate. 4-Amino-4-deoxychorismate <=> 4-Aminobenzoate + Pyruvate (R05553, EC 4.1.3.38). Catalysed by 4-amino-4-deoxychorismate lyase: MBRA_22120.
- THF-polyglutamate <=> THF-polyglutamate. ATP + THF-polyglutamate(n) + L-Glutamate <=> ADP + Orthophosphate + THF-polyglutamate(n+1) (R04241, EC 6.3.2.17). Catalysed by dihydrofolate synthase / folylpolyglutamate synthase: folC.
